Proline biosynthesis in Thermanaerovibrio acidaminovorans DSM 6589

Genome GCF_000024905.1 (Synergistota); 2 of 4 orthologous groups present.

- ProC, Pyrroline-5-carboxylate reductase (COG0345; EC 1.5.1.2): TACI_RS02850 (WP_012869320.1, 281 aa)
  (1) L-proline + NAD(+) = (S)-1-pyrroline-5-carboxylate + NADH + 2 H(+). (2) L-proline + NADP(+) = (S)-1-pyrroline-5-carboxylate + NADPH + 2 H(+)
- OCDMu, Ornithine cyclodeaminase (COG2423; EC 4.3.1.12): TACI_RS01820 (WP_242601133.1, 331 aa)
  L-ornithine = L-proline + NH4(+)
Not found in this genome: ProB (COG0263), ProA (COG0014)
